Clusters of the STRING functional association network
Organism: Tilletiaria anomala UBC 951

Mixed, incl. Thiolester hydrolase activity, and TRAF-like: K437DRAFT_241240, K437DRAFT_259646, K437DRAFT_258293, K437DRAFT_275180, K437DRAFT_257436, K437DRAFT_257503, K437DRAFT_290979, K437DRAFT_256141, K437DRAFT_273673, K437DRAFT_293990, K437DRAFT_267083, K437DRAFT_267543, K437DRAFT_253661, K437DRAFT_253676, K437DRAFT_162455, K437DRAFT_219982, K437DRAFT_261617, K437DRAFT_253516, K437DRAFT_253535
Thioesterase domain, and Protein homotetramerization: K437DRAFT_258293, K437DRAFT_257436, K437DRAFT_257503, K437DRAFT_256141, K437DRAFT_273673, K437DRAFT_293990, K437DRAFT_267083, K437DRAFT_219982, K437DRAFT_261617, K437DRAFT_253535
Thioesterase domain: K437DRAFT_257436, K437DRAFT_257503, K437DRAFT_256141, K437DRAFT_273673, K437DRAFT_219982
Macromolecule depalmitoylation: K437DRAFT_241240, K437DRAFT_290979, K437DRAFT_253661, K437DRAFT_253676, K437DRAFT_162455, K437DRAFT_253516
START-like domain superfamily, and Tripartite DENN domain: K437DRAFT_276823, K437DRAFT_258837, K437DRAFT_256815, K437DRAFT_255870, K437DRAFT_290257, K437DRAFT_254373
Mixed, incl. GID complex, and Alternative NADH dehydrogenase: K437DRAFT_271239, K437DRAFT_228760, K437DRAFT_270895, K437DRAFT_258772, K437DRAFT_279066, K437DRAFT_259139, K437DRAFT_9049, K437DRAFT_269520, K437DRAFT_257453, K437DRAFT_225490, K437DRAFT_224731, K437DRAFT_294828, K437DRAFT_256687, K437DRAFT_236854, K437DRAFT_256557, K437DRAFT_223820, K437DRAFT_256801, K437DRAFT_256221, K437DRAFT_225410, K437DRAFT_274460, K437DRAFT_222453, K437DRAFT_267483, K437DRAFT_256096, K437DRAFT_223060, K437DRAFT_91370, K437DRAFT_255459, K437DRAFT_245485, K437DRAFT_254621, K437DRAFT_254460, K437DRAFT_254158, K437DRAFT_253208, K437DRAFT_71949, K437DRAFT_220514, K437DRAFT_254704
Mixed, incl. GID complex, and Yippee domain: K437DRAFT_228760, K437DRAFT_270895, K437DRAFT_258772, K437DRAFT_279066, K437DRAFT_9049, K437DRAFT_225490, K437DRAFT_256687, K437DRAFT_256557, K437DRAFT_256801, K437DRAFT_222453, K437DRAFT_267483, K437DRAFT_223060, K437DRAFT_91370, K437DRAFT_245485, K437DRAFT_254621, K437DRAFT_254158, K437DRAFT_253208, K437DRAFT_71949, K437DRAFT_220514
GID complex, and C-terminal to LisH motif.: K437DRAFT_228760, K437DRAFT_279066, K437DRAFT_256687, K437DRAFT_256557, K437DRAFT_256801, K437DRAFT_222453, K437DRAFT_267483, K437DRAFT_223060, K437DRAFT_91370, K437DRAFT_71949, K437DRAFT_220514
Negative regulation of gluconeogenesis: K437DRAFT_228760, K437DRAFT_256557, K437DRAFT_222453, K437DRAFT_267483, K437DRAFT_91370, K437DRAFT_220514
Integral component of Golgi membrane, and Protein secretion: K437DRAFT_270895, K437DRAFT_258772, K437DRAFT_245485, K437DRAFT_254621, K437DRAFT_254158, K437DRAFT_253208
Mixed, incl. Alternative NADH dehydrogenase, and Impact family: K437DRAFT_259139, K437DRAFT_269520, K437DRAFT_257453, K437DRAFT_224731, K437DRAFT_294828, K437DRAFT_236854, K437DRAFT_223820, K437DRAFT_256221, K437DRAFT_225410, K437DRAFT_274460, K437DRAFT_256096, K437DRAFT_255459, K437DRAFT_254460
Mixed, incl. Impact family, and Bax inhibitor 1-related: K437DRAFT_224731, K437DRAFT_294828, K437DRAFT_223820, K437DRAFT_274460, K437DRAFT_256096, K437DRAFT_255459, K437DRAFT_254460
Alternative NADH dehydrogenase, and Glycolipid transport: K437DRAFT_259139, K437DRAFT_269520, K437DRAFT_236854, K437DRAFT_256221, K437DRAFT_225410
